Phosphatidylglycerol biosynthesis in Marinobacterium mangrovicola

Class: Phospholipid metabolism. Proteins placed by automatic annotation (unreviewed entries).

Sub-pathway: phosphatidylglycerol from CDP-diacylglycerol
Step 2 of 2: phosphatidylglycerophosphatase (EC 3.1.3.27). Genes: CLV83_3282 (A0A4R1GDA4)
  a 1,2-diacyl-sn-glycero-3-phospho-(1'-sn-glycero-3'-phosphate) + H2O = a 1,2-diacyl-sn-glycero-3-phospho-(1'-sn-glycerol) + phosphate [RHEA:33751]
